Vitamin B2 metabolism in Enterococcus gallinarum ERR2221324
Subsystem of AGORA2 Enterococcus gallinarum ERR2221324, a genome-scale metabolic model of Enterococcus gallinarum ERR2221324, version 2.01. It holds 10 reactions and 8 genes.

- D-ribulose 5-phosphate(2-) → 3,4-dihydroxy-2-butanone 4-phosphate + Formate + proton in the cytosol. 3,4-Dihydroxy-2-butanone-4-phosphate synthase (EC 4.1.99.12), encoded by ERR2221324.contigs.RAST.CDS.2437 and ERR2221324.contigs.RAST.CDS.2437.
- 4-(1-D-Ribitylamino)-5-aminouracil + 3,4-dihydroxy-2-butanone 4-phosphate → 6,7-Dimethyl-8-(1-D-ribityl)lumazine + 2 Water + hydrogenphosphate in the cytosol. riboflavin synthase (EC 2.5.1.9), encoded by ERR2221324.contigs.RAST.CDS.2436.
- 2 6,7-Dimethyl-8-(1-D-ribityl)lumazine → 4-(1-D-Ribitylamino)-5-aminouracil + Riboflavin in the cytosol. riboflavin synthase (EC 2.5.1.9), encoded by ERR2221324.contigs.RAST.CDS.2438.
- ATP + Riboflavin → ADP + FMN + proton in the cytosol. Riboflavin Kinase (EC 2.7.1.26), encoded by ERR2221324.contigs.RAST.CDS.2637 and ERR2221324.contigs.RAST.CDS.2637.
- ATP + FMN + proton → Flavin adenine dinucleotide oxidized + Diphosphate in the cytosol. FMN Adenylyltransferase (EC 2.7.7.2), encoded by ERR2221324.contigs.RAST.CDS.2637 and ERR2221324.contigs.RAST.CDS.2637.
- 4 Fe2+ + 4 proton + O2 → 4 Fe3+ + 2 Water in the cytosol. Ferroxidase (EC 1.16.3.1), encoded by ERR2221324.contigs.RAST.CDS.1675.
- GTP + 3 Water → 2,5-Diamino-6-hydroxy-4-(5-phosphoribosylamino)-pyrimidine + Formate + 2 proton + Diphosphate in the cytosol. GTP cyclohydrolase II (EC 3.5.4.25), encoded by ERR2221324.contigs.RAST.CDS.2437.
- 2,5-Diamino-6-hydroxy-4-(5-phosphoribosylamino)-pyrimidine + Water + proton → 5-Amino-6-(5-phosphoribosylamino)uracil + Ammonium in the cytosol. diaminohydroxyphosphoribosylaminopyrimidine deaminase (EC 3.5.4.26), encoded by ERR2221324.contigs.RAST.CDS.2439 and ERR2221324.contigs.RAST.CDS.2439.
- 5-Amino-6-(5-phosphoribosylamino)uracil + proton + Nicotinamide adenine dinucleotide phosphate - reduced → 5-Amino-6-(5-phosphoribitylamino)uracil + Nicotinamide adenine dinucleotide phosphate in the cytosol. 5-amino-6-(5-phosphoribosylamino)uracil reductase (EC 1.1.1.193), encoded by ERR2221324.contigs.RAST.CDS.2439.
- ATP + GTP → AMP + Guanosine 3-diphosphate 5-triphosphate + proton in the cytosol. GTP diphosphokinase (EC 2.7.6.5), encoded by ERR2221324.contigs.RAST.CDS.432 or ERR2221324.contigs.RAST.CDS.1066.

Genes: ERR2221324.contigs.RAST.CDS.2439, ERR2221324.contigs.RAST.CDS.2437, ERR2221324.contigs.RAST.CDS.1675, ERR2221324.contigs.RAST.CDS.2637, ERR2221324.contigs.RAST.CDS.432, ERR2221324.contigs.RAST.CDS.1066, ERR2221324.contigs.RAST.CDS.2436, ERR2221324.contigs.RAST.CDS.2438